Two-component system - Pseudomonas viridiflava
KEGG pathway pvd02020
Organism: Pseudomonas viridiflava (Prokaryotes > Bacteria > other Gammaproteobacteria > Pseudomonas)
Derived from the reference map by orthology, which does not show that the pathway is active here.
Only part of this genome's gene assignments is listed here.
Class: Environmental Information Processing > Signal transduction

Two-component signal transduction systems enable bacteria to sense, respond, and adapt to changes in their environment or in their intracellular state. Each two-component system consists of a sensor protein-histidine kinase (HK) and a response regulator (RR). In the prototypical two-component pathway, the sensor HK phosphorylates its own conserved His residue in response to a signal(s) in the environment. Subsequently, the phosphoryl group of HK is transferred onto a specific Asp residue on the RR. The activated RR can then effect changes in cellular physiology, often by regulating gene expression. Two-component pathways thus often enable cells to sense and respond to stimuli by inducing changes in transcription.

Interactions and regulation (reference wiring, genes placed by orthology)
Orthophosphate is linked to phoR (relation type not given).
phoR activates phoB by phosphorylation.
Magnesium cation is linked to CFBP1590__1552 [phoQ] (relation type not given).
Polymyxin B is linked to CFBP1590__1552 [phoQ] (relation type not given).
Potassium cation is linked to CFBP1590_0326 [envZ] (relation type not given).
CFBP1590_0326 [envZ] activates ompR by phosphorylation.
creC activates creB by phosphorylation.
cpxR induces expression of mucD.
CFBP1590__3446 [csrA] induces expression of gacS.
gacS activates gacA by phosphorylation.
Copper is linked to CFBP1590_0499 [cusS] group (CFBP1590_0499 [cusS], CFBP1590__1967 [cusS], CFBP1590__3509 [cusS], CFBP1590__4218 [cusS]) (relation type not given).
bvgS/CFBP1590__4102 [evgS] activates bvgA by phosphorylation.
L-Noradrenaline/L-Adrenaline activates CFBP1590__1487 [qseC]/CFBP1590__1763 [qseC].
CFBP1590__1487 [qseC]/CFBP1590__1763 [qseC] activates qseB by phosphorylation.
qseB induces expression of CFBP1590__1819 [fliC], fliA and motA/CFBP1590__1853 [motA].
Potassium cation activates CFBP1590__2099 [kdpD].
CFBP1590__2099 [kdpD] activates kdpE by phosphorylation.
kdpE induces expression of kdpA, kdpB, kdpC and CFBP1590__2095 [kdpF].
CFBP1590__1327 [tctE] activates tctD by phosphorylation.
tctD induces expression of CFBP1590__1323 [tctB].
Nitrogen is linked to ntrB (relation type not given).
ntrB activates glnG by phosphorylation.
glnG induces expression of puuA group (puuA, glnA, CFBP1590_0354 [glnA], CFBP1590__1795 [glnA], CFBP1590__2289 [glnA]).
Succinate/(S)-Malate/L-Aspartate is linked to CFBP1590__1280 [dctB]/CFBP1590__5240 [dctB] (relation type not given).
CFBP1590__1280 [dctB]/CFBP1590__5240 [dctB] activates dctD by phosphorylation.
dctD induces expression of dctA.
pilS activates the complex of pilR + rpoN by phosphorylation.
kinB activates algB by phosphorylation.
algB induces expression of algD.
L-Noradrenaline/L-Adrenaline is linked to CFBP1590__1487 [qseC]/CFBP1590__1763 [qseC] (relation type not given).
The complex of pilJ + pilI activates pilG and pilH by phosphorylation.
The complex of CFBP1590_0604 [cheA]/CFBP1590__1851 [cheA] + mcpS group (mcpS, CFBP1590_0603 [mcp], CFBP1590_0607 [mcp], CFBP1590__2271 [mcp], CFBP1590__2280 [mcp], CFBP1590__3187 [mcp], CFBP1590__4448 [mcp], CFBP1590__5058 [mcp]) activates cheB1/cheB2/CFBP1590__2576 [cheB] and CFBP1590__3400 [cheV] by phosphorylation.
cheB1/cheB2/CFBP1590__2576 [cheB] inhibits mcpS group by demethylation.
cheR/cheR2/cheR3 activates mcpS group by methylation.
The complex of CFBP1590__4092 [wspA] + CFBP1590__4091 [wspB] + CFBP1590__4088 [wspE] activates CFBP1590__4086 [wspR] and cheB3 by phosphorylation.
cheB3 inhibits CFBP1590__4092 [wspA] by demethylation.
CFBP1590__4086 [wspR] is linked to 3',5'-Cyclic diGMP (relation type not given).
wspC activates CFBP1590__4092 [wspA] by methylation.
CFBP1590_0261 [algZ] activates algR by phosphorylation.
algR induces expression of algD.
CFBP1590__1824 [flrA] induces expression of CFBP1590__1825 [flrB].
rpoN induces expression of CFBP1590__1825 [flrB].
rpoN induces expression of CFBP1590__1382 [aauS].
CFBP1590__1382 [aauS] activates dctD by phosphorylation.
dctD induces expression of gltL, gltK, gltJ and gltI.
L-Glutamate is linked to CFBP1590__1382 [aauS] (relation type not given).
CFBP1590__1656 [sagS] activates CFBP1590__1835 [hptB] by phosphorylation.
CFBP1590__2069 [two-component system, sensor histidine kinase] activates CFBP1590__1835 [hptB] by phosphorylation.

Genes
maeA (CFBP1590__3936): NAD-dependent malic enzyme [K00027; EC 1.1.1.38]
algD (CFBP1590__4277): GDP-mannose 6-dehydrogenase [K00066; EC 1.1.1.132]
fixN (CFBP1590__1873): Cytochrome c oxidase subunit 1 homolog, bacteroid [K00404; EC 7.1.1.9]
ccoP2 (CFBP1590__1870): cytochrome c oxidase cbb3-type subunit III [K00406]
petA (CFBP1590__1154): Ubiquinol-cytochrome c reductase iron-sulfur subunit [K00411; EC 7.1.1.8]
petB (CFBP1590__1155): ubiquinol-cytochrome c reductase cytochrome b subunit [K00412]
petC (CFBP1590__1156): ubiquinol-cytochrome c reductase cytochrome c1 subunit [K00413]
CFBP1590_0979: cytochrome d ubiquinol oxidase subunit I [K00425; EC 7.1.1.7]
CFBP1590_0980: cytochrome d ubiquinol oxidase subunit II [K00426; EC 7.1.1.7]
cheR (CFBP1590_0601): Chemotaxis protein methyltransferase [K00575; EC 2.1.1.80]
cheR2 (CFBP1590__1802): Chemotaxis protein methyltransferase Cher2 [K00575; EC 2.1.1.80]
cheR3 (CFBP1590__2575): Putative methyltransferase Cher3 [K00575; EC 2.1.1.80]
fadI (CFBP1590_0905): 3-ketoacyl-CoA thiolase [K00626; EC 2.3.1.9]
CFBP1590__2439: Probable acetyl-CoA acetyltransferase [K00626; EC 2.3.1.9]
CFBP1590__2833: thiolase [K00626; EC 2.3.1.9]
atoB (CFBP1590__4487): Acetyl-CoA acetyltransferase [K00626; EC 2.3.1.9]
lsc (CFBP1590__2153): Levansucrase [K00692; EC 2.4.1.10]
glnD (CFBP1590__4048): Bifunctional uridylyltransferase/uridylyl-removing enzyme [K00990; EC 2.7.7.59]
CFBP1590__1080: alkaline phosphatase [K01113; EC 3.1.3.1]
phoD (CFBP1590__4575): Alkaline phosphatase D [K01113; EC 3.1.3.1]
glsA (CFBP1590__3134): Glutaminase [K01425; EC 3.5.1.2]
ampC (CFBP1590__3500): Beta-lactamase [K01467; EC 3.5.2.6]
CFBP1590__2095: hypothetical membrane protein [K01545]
kdpA (CFBP1590__2096): potassium-transporting ATPase potassium-binding subunit [K01546]
kdpB (CFBP1590__2097): Potassium-transporting ATPase B chain [K01547; EC 7.2.2.6]
kdpC (CFBP1590__2098): potassium-transporting ATPase KdpC subunit [K01548]
wecB (CFBP1590__4321): UDP-N-acetylglucosamine 2-epimerase [K01791; EC 5.1.3.14]
puuA (CFBP1590_0352): Gamma-glutamylputrescine synthetase PuuA [K01915; EC 6.3.1.2]
CFBP1590_0354: glutamine synthetase [K01915; EC 6.3.1.2]
CFBP1590__1795: glutamine synthetase [K01915; EC 6.3.1.2]
CFBP1590__2289: glutamine synthetase [K01915; EC 6.3.1.2]
glnA (CFBP1590__4978): Glutamine synthetase [K01915; EC 6.3.1.2]
pstS (CFBP1590__3177): Phosphate-binding protein PstS [K02040]
CFBP1590__3339: short-chain fatty acid transporter [K02106]
CFBP1590_0141: hypothetical protein [K02259; EC 1.17.99.9]
CFBP1590_0877: type II/IV secretion system protein [K02283; EC 7.4.2.8]
dnaA (CFBP1590_0080): chromosomal replication initiator protein [K02313]
fliA (CFBP1590__1848): RNA polymerase sigma factor FliA [K02405]
CFBP1590__1819: flagellin [K02406]
CFBP1590__1853: flagellar motor protein [K02556]
motA (CFBP1590__4775): Motility protein A [K02556]
CFBP1590_0881: hypothetical membrane protein [K02651]
pilG (CFBP1590__4864): twitching motility two-component system response regulator PilG [K02657]
pilH (CFBP1590__4863): twitching motility two-component system response regulator PilH [K02658]
pilI (CFBP1590__4862): twitching motility protein PilI [K02659]
pilJ (CFBP1590__4861): twitching motility protein PilJ [K02660]
pilR (CFBP1590__1029): two-component system, NtrC family, response regulator PilR [K02667]
pilS (CFBP1590__1030): Sensor protein PilS [K02668; EC 2.7.13.3]
rpoN (CFBP1590__1126): RNA polymerase sigma-54 factor [K03092]
CFBP1590_0603: methyl-accepting chemotaxis protein [K03406]
CFBP1590_0607: chemotaxis sensory transducer protein [K03406]
CFBP1590__2271: hypothetical protein [K03406]
CFBP1590__2280: methyl-accepting chemotaxis protein [K03406]
CFBP1590__3187: methyl-accepting chemotaxis protein [K03406]
CFBP1590__4448: methyl-accepting chemotaxis protein [K03406]
mcpS (CFBP1590__4948): Methyl-accepting chemotaxis protein McpS [K03406]
mcpS (CFBP1590__4949): Methyl-accepting chemotaxis protein McpS [K03406]
CFBP1590__5058: hypothetical protein [K03406]
CFBP1590_0604: chemotaxis sensor histidine kinase CheA [K03407; EC 2.7.13.3]
CFBP1590__1851: chemotaxis sensor histidine kinase CheA [K03407; EC 2.7.13.3]
cheB1 (CFBP1590_0599): Chemotaxis response regulator protein-glutamate methylesterase 1 [K03412; EC 3.1.1.61, 3.5.1.44]
cheB2 (CFBP1590__1852): Chemotaxis response regulator protein-glutamate methylesterase 2 [K03412; EC 3.1.1.61, 3.5.1.44]
CFBP1590__2576: protein-glutamate methylesterase CheB [K03412; EC 3.1.1.61, 3.5.1.44]
CFBP1590__3400: chemotaxis protein CheV [K03415]
CFBP1590__3446: hypothetical protein [K03563]
mucD (CFBP1590__1335): Probable periplasmic serine endoprotease DegP-like [K04771; EC 3.4.21.107]
CFBP1590__3573: 5-hydroxyisourate hydrolase [K07127; EC 3.5.2.17]
yedY (CFBP1590__4457): methionine sulfoxide reductase catalytic subunit [K07147; EC 1.8.-.-]
CFBP1590__2085: chaperone protein PapD [K07346]
phoR (CFBP1590__5346): Phosphate regulon sensor protein PhoR [K07636; EC 2.7.13.3]
CFBP1590__1552: sensor histidine kinase [K07637; EC 2.7.13.3]
CFBP1590_0326: osmolarity sensor protein EnvZ [K07638; EC 2.7.13.3]
CFBP1590__1546: sensor histidine kinase [K07639; EC 2.7.13.3]
creC (CFBP1590_0541): Sensor protein CreC [K07641; EC 2.7.13.3]
CFBP1590_0499: heavy metal sensor kinase [K07644; EC 2.7.13.3]
CFBP1590__1967: copper sensor histidine kinase [K07644; EC 2.7.13.3]
CFBP1590__3509: heavy metal sensor kinase [K07644; EC 2.7.13.3]
CFBP1590__4218: heavy metal sensor histidine kinase [K07644; EC 2.7.13.3]
CFBP1590__1487: histidine kinase [K07645; EC 2.7.13.3]
CFBP1590__1763: sensor histidine kinase QseC [K07645; EC 2.7.13.3]
CFBP1590__2099: sensor protein KdpD [K07646; EC 2.7.13.3]
CFBP1590__1327: sensor histidine kinase TctE [K07649; EC 2.7.13.3]
phoB (CFBP1590__5345): two-component system, OmpR family, phosphate regulon response regulator PhoB [K07657]
ompR (CFBP1590_0325): two-component system, OmpR family, phosphate regulon response regulator OmpR [K07659]
cpxR (CFBP1590__1687): two-component system, OmpR family, response regulator CpxR [K07662]
creB (CFBP1590_0540): two-component system, OmpR family, catabolic regulation response regulator CreB [K07663]
qseB (CFBP1590__1488): two-component system, OmpR family, response regulator QseB [K07666]
qseB (CFBP1590__1764): two-component system, OmpR family, response regulator QseB [K07666]
kdpE (CFBP1590__2100): two-component system, OmpR family, KDP operon response regulator KdpE [K07667]
gacS (CFBP1590__1566): Sensor protein GacS [K07678; EC 2.7.13.3]
bvgS (CFBP1590__2161): Virulence sensor protein BvgS [K07679; EC 2.7.13.3]
CFBP1590__4102: sensory box histidine kinase/response regulator [K07679; EC 2.7.13.3]
gacA (CFBP1590__2911): two-component system, NarL family, invasion response regulator UvrY [K07689]
bvgA (CFBP1590__1405): two-component system, NarL family, response regulator EvgA [K07690]
bvgA (CFBP1590__2162): two-component system, NarL family, response regulator EvgA [K07690]
ntrB (CFBP1590__4982): Nitrogen regulation protein NtrB [K07708; EC 2.7.13.3]
glnG (CFBP1590__4983): two-component system, NtrC family, nitrogen regulation response regulator GlnG [K07712]
zraR (CFBP1590__4477): two-component system, NtrC family, response regulator HydG [K07713]
tctD (CFBP1590__1325): two-component system, OmpR family, response regulator TctD [K07774]
mdtB (CFBP1590__2617): multidrug efflux pump [K07788]
mdtC (CFBP1590__2618): multidrug efflux pump [K07789]
CFBP1590__1323: membrane protein TctB [K07794]
mdtA (CFBP1590__2616): membrane fusion protein, multidrug efflux system [K07799]
arnB (CFBP1590_0595): UDP-4-amino-4-deoxy-L-arabinose--oxoglutarate aminotransferase [K07806; EC 2.6.1.87]
CFBP1590_0261: histidine kinase internal region [K08082; EC 2.7.13.3]
algR (CFBP1590_0262): two-component system, LytTR family, response regulator AlgR [K08083]
gltI (CFBP1590__1386): glutamate/aspartate transport system substrate-binding protein [K10001]
gltK (CFBP1590__1384): glutamate/aspartate transport system permease protein [K10002]
gltJ (CFBP1590__1385): glutamate/aspartate transport system permease protein [K10003]
gltL (CFBP1590__1383): Glutamate/aspartate transport ATP-binding protein GltL [K10004; EC 7.4.2.1]
CFBP1590__1280: sensor histidine kinase [K10125; EC 2.7.13.3]
CFBP1590__5240: sensor histidine kinase [K10125; EC 2.7.13.3]
dctD (CFBP1590__1279): two-component system, NtrC family, C4-dicarboxylate transport response regulator DctD [K10126]
dctD (CFBP1590__5241): two-component system, NtrC family, C4-dicarboxylate transport response regulator DctD [K10126]
CFBP1590__5025: cyclic nucleotide-binding protein [K10914]
CFBP1590__1824: transcriptional regulator FleQ [K10941]
CFBP1590__1825: flagellar sensor histidine kinase FleS [K10942; EC 2.7.13.3]
dctA (CFBP1590__1300): C4-dicarboxylate transport protein [K11103]
kinB (CFBP1590_0163): Alginate biosynthesis sensor protein KinB [K11383; EC 2.7.13.3]
algB (CFBP1590_0164): two-component system, NtrC family, response regulator AlgB [K11384]
CFBP1590__4243: two-component system, cell cycle response regulator DivK [K11443]
CFBP1590__4086: response regulator WspR [K11444; EC 2.7.7.65]
CFBP1590__4555: tripartite ATP-independent periplasmic transporter DctQ [K11689]
yiaN (CFBP1590__2323): TRAP-type transport system large permease protein [K11690]
ygiK (CFBP1590__4556): TRAP-type transport system large permease protein [K11690]
wspC (CFBP1590__4090): chemotaxis protein methyltransferase WspC [K13486]
CFBP1590__4092: histidine kinase, HAMP region: chemotaxis sensory transducer [K13487]
CFBP1590__4091: chemotaxis protein CheW [K13488]
CFBP1590__4088: response regulator receiver:CheW-like protein:ATP-binding region, ATPase-like:Hpt [K13490]
cheB3 (CFBP1590__4087): Chemotaxis response regulator protein-glutamate methylesterase 3 [K13491; EC 3.1.1.61]
CFBP1590__3992: hypothetical protein [K14205; EC 2.3.2.3]
CFBP1590__4634: sensor histidine kinase [K15011; EC 2.7.13.3]
CFBP1590__3322: tyrosine-protein kinase [K16692; EC 2.7.10.3]
CFBP1590__1382: sensor histidine kinase [K17060; EC 2.7.13.3]
dctD (CFBP1590__1381): two-component system, response regulator AauR [K17061]
yedZ (CFBP1590__4456): methionine sulfoxide reductase heme-binding subunit [K17247]
CFBP1590__1656: response regulator receiver:ATP-binding region [K20973; EC 2.7.13.3]
CFBP1590__2069: response regulator receiver:ATP-binding region [K20974; EC 2.7.13.3]
CFBP1590__1835: hypothetical protein [K20976]
CFBP1590__1833: sulfate transporter/antisigma-factor antagonist STAS [K20978]
CFBP1590__3321: low molecular weight protein-tyrosine-phosphatase [K25307; EC 3.1.3.48]
CFBP1590_0898: sensory box histidine kinase [K27076; EC 2.7.13.3]
